One subsystem of EMBL GEMs Bordetella avium 197N, a genome-scale metabolic model of Bordetella avium 197N: 34 reactions and 18 genes.
The model file names no subsystems; reactions are grouped by the subsystem or pathway that their identifiers have in BiGG, VMH, KEGG or MetaCyc, so a group may be only a fragment of its pathway.

- 4-Aminobutanoate [extracellular space] + H+ [extracellular space] ⇌ 4-Aminobutanoate [cytosol] + H+ [cytosol]. 4 aminobutyrate reversible transport in via proton symport, encoded by WP_041937517.1.
- Acetoacetate [extracellular space] + H+ [extracellular space] ⇌ Acetoacetate [cytosol] + H+ [cytosol]. Acetoacetate transport via proton symport, encoded by U0029_RS15560 [WP_012416013_1].
- Acetaldehyde [extracellular space] ⇌ Acetaldehyde [cytosol]. Acetaldehyde reversible transport, spontaneous (no gene).
- Adenine [extracellular space] + H+ [extracellular space] → Adenine [cytosol] + H+ [cytosol]. Adenine transport in via proton symport, encoded by WP_012416143.1.
- 2-Oxoglutarate [extracellular space] + H+ [extracellular space] ⇌ 2-Oxoglutarate [cytosol] + H+ [cytosol]. 2 oxoglutarate reversible transport via symport, encoded by U0029_RS06235 [WP_012417973_1].
- L-Arginine [extracellular space] ⇌ L-Arginine [cytosol]. ARGtiDF, encoded by WP_082011695.1.
- L-Aspartate [extracellular space] + 2 H+ [extracellular space] → L-Aspartate [cytosol] + 2 H+ [cytosol]. Aspartate transport via proton symport (2 H), encoded by U0029_RS06975 [WP_012417880_1].
- Butyrate (n-C4:0) [extracellular space] + H+ [extracellular space] ⇌ Butyrate (n-C4:0) [cytosol] + H+ [cytosol]. Butyrate transport via proton symport, reversible, encoded by U0029_RS15560 [WP_012416013_1].
- Benzoate [extracellular space] ⇌ Benzoate [cytosol]. Benzoate transport (diffusion), spontaneous (no gene).
- 1,5-Diaminopentane [cytosol] + H+ [extracellular space] + L-Lysine [extracellular space] → H+ [cytosol] + L-Lysine [cytosol] + 1,5-Diaminopentane [extracellular space]. Lysine/Cadaverine antiporter, no gene assigned.
- L-Lysine [extracellular space] ⇌ L-Lysine [cytosol]. LYStiDF, encoded by WP_082011695.1.
- Choline [extracellular space] + H+ [extracellular space] ⇌ Choline [cytosol] + H+ [cytosol]. Choline transport via proton symport, encoded by U0029_RS07775 [WP_012417723_1].
- CO2 [extracellular space] ⇌ CO2 [cytosol]. CO2 transporter via diffusion, spontaneous (no gene).
- Ethanolamine [extracellular space] ⇌ Ethanolamine [cytosol]. Ethanolamine transport via diffusion  extracellular, no gene assigned.
- Fumarate [extracellular space] + 2 H+ [extracellular space] → Fumarate [cytosol] + 2 H+ [cytosol]. Fumarate transport via proton symport (2 H), encoded by U0029_RS06975 [WP_012417880_1].
- Guanine [extracellular space] + H+ [extracellular space] → Guanine [cytosol] + H+ [cytosol]. Guanine reversible transport via proton symport, encoded by WP_012416143.1.
- H2O [extracellular space] ⇌ H2O [cytosol]. H2O transport via diffusion, spontaneous (no gene).
- Hydrogen sulfide [extracellular space] ⇌ Hydrogen sulfide [cytosol]. H2St, spontaneous (no gene).
- H+ [extracellular space] + Potassium [extracellular space] → H+ [cytosol] + Potassium [cytosol]. Potassium reversible transport  via proton symport, encoded by U0029_RS15965 [WP_012415936_1].
- H+ [extracellular space] + L-Lysine [extracellular space] → H+ [cytosol] + L-Lysine [cytosol]. L lysine reversible transport via proton symport, encoded by WP_039051452.1.
- 2 H+ [extracellular space] + L-Malate [extracellular space] → 2 H+ [cytosol] + L-Malate [cytosol]. Malate transport via proton symport (2 H), encoded by U0029_RS06975 [WP_012417880_1].
- ATP [cytosol] + H2O [cytosol] + Maltopentaose [extracellular space] → ADP [cytosol] + H+ [cytosol] + Maltopentaose [cytosol] + Phosphate [cytosol]. Maltopentaose transport via ABC system, no gene assigned.
- 2 Phosphate [cytosol] + D-Mannose 6-phosphate [extracellular space] → D-Mannose 6-phosphate [cytosol] + 2 Phosphate [extracellular space]. Mannose-6-phosphate transport via phosphate antiport, no gene assigned.
- Sodium [cytosol] + H+ [extracellular space] → H+ [cytosol] + Sodium [extracellular space]. Sodium proton antiporter  HNA is 11, encoded by WP_012416250.1 or U0029_RS12370 [WP_012416693_1] or U0029_RS08060 [WP_012417666_1] or WP_012417668.1 or WP_086935786.1.
- Ammonium [extracellular space] ⇌ Ammonium [cytosol]. Ammonia reversible transport, encoded by amt [WP_012417740_1] (can also be spontaneous).
- Nitric oxide [extracellular space] ⇌ Nitric oxide [cytosol]. NO transport (diffusion), no gene assigned.
- O2 [extracellular space] ⇌ O2 [cytosol]. O2 transport  diffusion, spontaneous (no gene).
- Ornithine [extracellular space] ⇌ Ornithine [cytosol]. Ornithine transport via diffusion, encoded by WP_082011695.1.
- H+ [extracellular space] + Phosphate [extracellular space] ⇌ H+ [cytosol] + Phosphate [cytosol]. Phosphate reversible transport via symport, encoded by WP_012416568.1.
- H+ [extracellular space] + L-Proline [extracellular space] ⇌ H+ [cytosol] + L-Proline [cytosol]. L proline reversible transport via proton symport, encoded by WP_012416654.1 or U0029_RS06235 [WP_012417973_1].
- 2 H+ [extracellular space] + Succinate [extracellular space] → 2 H+ [cytosol] + Succinate [cytosol]. Succinate transport via proton symport (2 H), encoded by U0029_RS06975 [WP_012417880_1].
- H+ [extracellular space] + Succinate [extracellular space] ⇌ H+ [cytosol] + Succinate [cytosol]. Succinate transport via proton symport, encoded by U0029_RS12975 [WP_012416579_1].
- Urea [extracellular space] ⇌ Urea [cytosol]. Urea transport via facilitate diffusion, no gene assigned.
- H+ [extracellular space] + Xanthosine [extracellular space] ⇌ H+ [cytosol] + Xanthosine [cytosol]. Xanthosine transport in via proton symport, no gene assigned.

Genes: WP_041937517.1, U0029_RS15560, WP_012416143.1, U0029_RS06235, WP_082011695.1, U0029_RS06975, U0029_RS07775, U0029_RS15965, WP_039051452.1, WP_012416250.1, U0029_RS12370, U0029_RS08060, WP_012417668.1, WP_086935786.1, amt, WP_012416568.1, WP_012416654.1, U0029_RS12975

Subsystem: Transport, extracellular